Glycine cleavage in Maridesulfovibrio salexigens DSM 2638

Genome GCF_000023445.1 (Thermodesulfobacteriota); 5 of 5 orthologous groups present.

- GcvP1, Glycine cleavage system protein P (pyridoxal-binding), N-terminal domain (COG0403; EC 1.4.4.2): DESAL_RS15165 (WP_015852863.1, 443 aa)
- GcvP2, Glycine cleavage system protein P (pyridoxal-binding), C-terminal domain (COG1003; EC 1.4.4.2): DESAL_RS15170 (WP_015852864.1, 481 aa)
- GcvT, Glycine cleavage system protein T (aminomethyltransferase) (COG0404; EC 2.1.2.10): DESAL_RS09660 (WP_015851804.1, 353 aa)
- GcvH, Glycine cleavage system protein H (lipoate-binding) (COG0509): DESAL_RS15160 (WP_015852862.1, 126 aa), DESAL_RS15320 (WP_015852894.1, 129 aa)
- Lpd, Dihydrolipoyl dehydrogenase (COG1249; EC 1.8.1.4): DESAL_RS01765 (WP_012765943.1, 540 aa), DESAL_RS12365 (WP_015852330.1, 477 aa), DESAL_RS15175 (WP_015852865.1, 463 aa), DESAL_RS15325 (WP_015852895.1, 474 aa)
